Organism: Cotesia congregata. Proteins placed by automatic annotation (unreviewed entries).

Member: glutamate synthase (NADH) (EC 1.4.1.14). Genes: HICCMSTLAB_LOCUS7439 (A0A8J2MJ55)
  2 L-glutamate + NAD(+) = L-glutamine + 2-oxoglutarate + NADH + H(+) [RHEA:13753]

Pathway: nitrogen metabolism (energy metabolism) in Cotesia congregata.
